Central Metabolism in Chlorobaculum parvum NCIB 8327
Subsystem of EMBL GEMs Chlorobaculum parvum NCIB 8327, a genome-scale metabolic model of Chlorobaculum parvum NCIB 8327. It holds 6 reactions and 10 genes.
The model file names no subsystems; reactions are grouped by the subsystem or pathway that their identifiers have in BiGG, VMH, KEGG or MetaCyc, so a group may be only a fragment of its pathway.

reaction | equation | compartment | EC | gene rule | PMID
FRD2rpp: Fumarate reductase / succinate dehydrogenase (irreversible) (periplasmic, membrane potential dissipating) | Menaquinone 8 [cytosol] + Succinate [cytosol] + 2 H+ [periplasm] → Fumarate [cytosol] + 2 H+ [cytosol] + Menaquinol 8 [cytosol] | several | - | (WP_012503141.1 and WP_012503142.1 and WP_012503143.1) or (WP_012503245.1 and WP_012503246.1 and WP_012503247.1) | -
IBTMr: Isobutyryl-CoA mutase | Butanoyl-CoA ⇌ Isobutyryl-CoA | cytosol | 5.4.99.13 | - | -
INS2D: Inositol 2-dehydrogenase | Myo-Inositol + NAD+ → H+ + NADH + 2-Inosose | cytosol | 1.1.1.18 | WP_012502735.1 | -
POR: Pyruvate synthase | CoA + Pyruvate + Ferredoxin (oxidized form 4:2) → Acetyl-CoA + CO2 + H+ + Ferredoxin (reduced form 4:2) | cytosol | - | WP_041466109.1 | -
PPDK: Pyruvate,phosphate dikinase. | ATP + Phosphate + Pyruvate → AMP + H+ + Phosphoenolpyruvate + Diphosphate | cytosol | 2.7.9.1 | WP_012501762.1 | -
RBPC: Ribulose-bisphosphate carboxylase | CO2 + H2O + D-Ribulose 1,5-bisphosphate → 2 3-Phospho-D-glycerate + 2 H+ | cytosol | 4.1.1.39 | WP_012501689.1 | -

Genes: WP_012503141.1, WP_012503142.1, WP_012503143.1, WP_012503245.1, WP_012503246.1, WP_012503247.1, WP_012502735.1, WP_041466109.1, WP_012501762.1, WP_012501689.1